Tetrahydrofolate biosynthesis in Halarcobacter ebronensis

Class: Cofactor biosynthesis. Proteins placed by automatic annotation (unreviewed entries).

Other members. Genes: CRV07_06710 (A0A4Q1ARM0), folK (CRV07_12700, A0A4V1M035)
